Pathway: Carbon fixation pathways in prokaryotes - Streptococcus urinalis
KEGG pathway surn00720
Organism: Streptococcus urinalis (Prokaryotes > Bacteria > Bacilli > Streptococcus)
Genes are placed on KEGG's reference pathway by orthology. The organism may not use every step.
Class: Metabolism > Energy metabolism

## Phosphate acetyltransferase-acetate kinase pathway, acetyl-CoA => acetate (module M00579, complete in this genome)
(1) Acetyl-CoA <=> Acetyl phosphate. Acetyl-CoA + Orthophosphate <=> CoA + Acetyl phosphate (R00230, EC 2.3.1.8). Catalysed by phosphate acetyltransferase: eutD (NCTC13766_01046).
(2) Acetyl phosphate <=> Acetate. ATP + Acetate <=> ADP + Acetyl phosphate (R00315, EC 2.7.2.1). Catalysed by acetate kinase: ackA_2 (NCTC13766_02104), ackA_3 (NCTC13766_02105).

## Further reactions
* Acetyl-CoA => Malonyl-CoA. ATP + Acetyl-CoA + HCO3- <=> ADP + Orthophosphate + Malonyl-CoA (R00742, EC 6.4.1.2). Catalysed by acetyl-CoA carboxylase, biotin carboxylase subunit: accC (NCTC13766_01728); acetyl-CoA carboxylase carboxyl transferase subunit alpha: accA (NCTC13766_01726); acetyl-CoA carboxylase carboxyl transferase subunit beta: accD (NCTC13766_01727); acetyl-CoA carboxylase biotin carboxyl carrier protein: accB (NCTC13766_01730).
* Acetoacetyl-CoA => Acetyl-CoA. 2 Acetyl-CoA <=> CoA + Acetoacetyl-CoA (R00238, EC 2.3.1.9). Catalysed by acetyl-CoA C-acetyltransferase: NCTC13766_00503.
* Pyruvate => Phosphoenolpyruvate. ATP + Pyruvate + Orthophosphate <=> AMP + Phosphoenolpyruvate + Diphosphate (R00206, EC 2.7.9.1). Catalysed by pyruvate, orthophosphate dikinase: ppdK (NCTC13766_01970).
* Phosphoenolpyruvate => Oxaloacetate. Orthophosphate + Oxaloacetate <=> H2O + Phosphoenolpyruvate + CO2 (R00345, EC 4.1.1.31). Catalysed by phosphoenolpyruvate carboxylase: ppc (NCTC13766_01454).
* Formate + Tetrahydrofolate => 10-Formyltetrahydrofolate. Tetrahydrofolate + Formate + ATP <=> ADP + Orthophosphate + 10-Formyltetrahydrofolate (R00943, EC 6.3.4.3). Catalysed by formate--tetrahydrofolate ligase: fhs1 (NCTC13766_01202).
* 10-Formyltetrahydrofolate => 5,10-Methenyltetrahydrofolate. 5,10-Methenyltetrahydrofolate + H2O <=> 10-Formyltetrahydrofolate + H+ (R01655, EC 3.5.4.9). Catalysed by methylenetetrahydrofolate dehydrogenase (NADP+) / methenyltetrahydrofolate cyclohydrolase: folD (NCTC13766_00560).
* 5,10-Methenyltetrahydrofolate => 5,10-Methylenetetrahydrofolate. 5,10-Methylenetetrahydrofolate + NADP+ <=> 5,10-Methenyltetrahydrofolate + NADPH (R01220, EC 1.5.1.5). Catalysed by methylenetetrahydrofolate dehydrogenase (NADP+) / methenyltetrahydrofolate cyclohydrolase: folD.

## Modules complete in this genome
* Phosphate acetyltransferase-acetate kinase pathway, acetyl-CoA => acetate (M00579)
